Organism: Xanthomonas theicola. Proteins placed by automatic annotation (unreviewed entries).

Sub-pathway: glutaryl-CoA from L-lysine
Step 6 of 6: dihydrolipoyllysine-residue succinyltransferase (EC 2.3.1.61). Genes: sucB (XthCFBP4691_07090, A0A2S6ZH02)
  N(6)-[(R)-dihydrolipoyl]-L-lysyl-[protein] + succinyl-CoA = N(6)-[(R)-S(8)-succinyldihydrolipoyl]-L-lysyl-[protein] + CoA [RHEA:15213]

Pathway: L-lysine degradation via saccharopine pathway (amino-acid degradation) in Xanthomonas theicola.
